Lipid IV(A) biosynthesis in Flavobacterium urocaniciphilum

Class: Glycolipid biosynthesis. Proteins placed by automatic annotation (unreviewed entries).

Sub-pathway: lipid IV(A) from (3R)-3-hydroxytetradecanoyl-[acyl-carrier-protein] and UDP-N-acetyl-alpha-D-glucosamine
Step 2 of 6: UDP-3-O-acyl-N-acetylglucosamine deacetylase (EC 3.5.1.108); 3-hydroxyacyl-[acyl-carrier-protein] dehydratase (EC 4.2.1.59). Genes: fabZ (SAMN05444005_101637, A0A1H8ZCV1)
  a UDP-3-O-[(3R)-3-hydroxyacyl]-N-acetyl-alpha-D-glucosamine + H2O = a UDP-3-O-[(3R)-3-hydroxyacyl]-alpha-D-glucosamine + acetate [RHEA:67816]
  a (3R)-hydroxyacyl-[ACP] = a (2E)-enoyl-[ACP] + H2O [RHEA:13097]
Step 6 of 6: tetraacyldisaccharide 4'-kinase (EC 2.7.1.130). Genes: lpxK (SAMN05444005_102398, A0A1H9AYD7)
  a lipid A disaccharide + ATP = a lipid IVA + ADP + H(+) [RHEA:67840]
